# SapurV1A.0336s0050 targets

Organism: Salix purpurea
Source: PlantRegMap
Method: promoter motif matches that lie in conserved elements or pass the FunTFBS conservation filter

Targets with a functional binding site (FunTFBS) (80):
SapurV1A.0004s0130, SapurV1A.0006s0030, SapurV1A.0010s0640, SapurV1A.0010s0840, SapurV1A.0011s0540, SapurV1A.0013s0800, SapurV1A.0015s0090, SapurV1A.0018s0460, SapurV1A.0024s0790, SapurV1A.0035s0590, SapurV1A.0039s0680, SapurV1A.0043s0860, SapurV1A.0046s0160, SapurV1A.0046s0400, SapurV1A.0051s0480, SapurV1A.0055s0420, SapurV1A.0072s0300, SapurV1A.0080s0290, SapurV1A.0099s0100, SapurV1A.0114s0330, SapurV1A.0115s0350, SapurV1A.0117s0310, SapurV1A.0127s0090, SapurV1A.0128s0230, SapurV1A.0150s0160,
SapurV1A.0176s0340, SapurV1A.0184s0050, SapurV1A.0188s0140, SapurV1A.0192s0180, SapurV1A.0208s0130, SapurV1A.0213s0220, SapurV1A.0250s0080, SapurV1A.0263s0240, SapurV1A.0266s0240, SapurV1A.0274s0090, SapurV1A.0276s0250, SapurV1A.0279s0290, SapurV1A.0289s0100, SapurV1A.0347s0040, SapurV1A.0350s0100, SapurV1A.0373s0050, SapurV1A.0401s0030, SapurV1A.0418s0010, SapurV1A.0448s0110, SapurV1A.0454s0140, SapurV1A.0464s0230, SapurV1A.0504s0160, SapurV1A.0550s0160, SapurV1A.0550s0170, SapurV1A.0564s0080,
SapurV1A.0605s0100, SapurV1A.0645s0050, SapurV1A.0707s0150, SapurV1A.0717s0070, SapurV1A.0717s0080, SapurV1A.0740s0040, SapurV1A.0795s0080, SapurV1A.0802s0030, SapurV1A.0808s0090, SapurV1A.0822s0030, SapurV1A.0841s0060, SapurV1A.0864s0080, SapurV1A.1065s0010, SapurV1A.1085s0050, SapurV1A.1271s0020, SapurV1A.1471s0010, SapurV1A.1732s0040, SapurV1A.1827s0010, SapurV1A.2077s0040, SapurV1A.2217s0020, SapurV1A.2473s0010, SapurV1A.2490s0010, SapurV1A.2490s0020, SapurV1A.2543s0020, SapurV1A.2595s0010,
SapurV1A.2640s0020, SapurV1A.2718s0010, SapurV1A.3357s0020, SapurV1A.3767s0010, SapurV1A.4005s0010

Targets with a motif in a conserved element (283):
SapurV1A.0645s0090, SapurV1A.0228s0310, SapurV1A.0281s0310, SapurV1A.0829s0180, SapurV1A.0051s0410, SapurV1A.0555s0070, SapurV1A.0254s0200, SapurV1A.3077s0010, SapurV1A.0521s0060, SapurV1A.0001s2050, SapurV1A.0040s0440, SapurV1A.0535s0100, SapurV1A.0363s0040, SapurV1A.1007s0050, SapurV1A.0010s0920, SapurV1A.0511s0110, SapurV1A.0421s0080, SapurV1A.0110s0440, SapurV1A.0163s0040, SapurV1A.0060s0520, SapurV1A.0729s0070, SapurV1A.0086s0290, SapurV1A.1400s0020, SapurV1A.0094s0280, SapurV1A.0516s0060,
SapurV1A.0224s0220, SapurV1A.0107s0190, SapurV1A.0128s0340, SapurV1A.0539s0070, SapurV1A.0269s0200, SapurV1A.0430s0040, SapurV1A.0460s0200, SapurV1A.0710s0120, SapurV1A.3102s0020, SapurV1A.0056s0030, SapurV1A.0636s0090, SapurV1A.1226s0020, SapurV1A.0534s0120, SapurV1A.0065s0360, SapurV1A.0040s0050, SapurV1A.0002s0080, SapurV1A.0035s0410, SapurV1A.0071s0610, SapurV1A.1968s0070, SapurV1A.0214s0060, SapurV1A.0084s0330, SapurV1A.1386s0020, SapurV1A.1226s0030, SapurV1A.1977s0020, SapurV1A.0135s0520,
SapurV1A.0454s0160, SapurV1A.0016s0610, SapurV1A.0023s0980, SapurV1A.0010s0290, SapurV1A.1939s0040, SapurV1A.0069s0310, SapurV1A.0534s0110, SapurV1A.0306s0340, SapurV1A.0076s0550, SapurV1A.0260s0120, SapurV1A.0264s0010, SapurV1A.0055s0250, SapurV1A.0371s0370, SapurV1A.0050s0720, SapurV1A.0282s0090, SapurV1A.0580s0090, SapurV1A.0353s0120, SapurV1A.0125s0150, SapurV1A.0197s0190, SapurV1A.0051s0490, SapurV1A.0061s0150, SapurV1A.0145s0180, SapurV1A.0400s0240, SapurV1A.1387s0030, SapurV1A.0205s0110,
SapurV1A.0013s0780, SapurV1A.1157s0060, SapurV1A.0214s0250, SapurV1A.1081s0090, SapurV1A.0280s0080, SapurV1A.0516s0050, SapurV1A.0007s1020, SapurV1A.1245s0060, SapurV1A.0083s0410, SapurV1A.0604s0190, SapurV1A.0079s0110, SapurV1A.1271s0090, SapurV1A.0273s0210, SapurV1A.0024s0520, SapurV1A.0531s0010, SapurV1A.0507s0230, SapurV1A.0635s0100, SapurV1A.0437s0020, SapurV1A.0857s0120, SapurV1A.0267s0180, SapurV1A.0615s0060, SapurV1A.0114s0430, SapurV1A.0114s0400, SapurV1A.0012s0540, SapurV1A.0025s0160,
SapurV1A.0006s1490, SapurV1A.0269s0280, SapurV1A.0043s0920, SapurV1A.1234s0020, SapurV1A.0201s0060, SapurV1A.0025s0180, SapurV1A.0015s1020, SapurV1A.1966s0010, SapurV1A.0978s0140, SapurV1A.0281s0020, SapurV1A.0062s0440, SapurV1A.0007s0580, SapurV1A.0013s0770, SapurV1A.0206s0050, SapurV1A.0243s0070, SapurV1A.0517s0060, SapurV1A.0364s0010, SapurV1A.0476s0130, SapurV1A.2616s0010, SapurV1A.0008s1110, SapurV1A.0418s0280, SapurV1A.0389s0330, SapurV1A.0598s0030, SapurV1A.0041s0660, SapurV1A.0095s0640,
SapurV1A.0005s0550, SapurV1A.0075s0040, SapurV1A.1249s0090, SapurV1A.0082s0330, SapurV1A.0321s0020, SapurV1A.1536s0040, SapurV1A.0105s0140, SapurV1A.0078s0040, SapurV1A.0399s0050, SapurV1A.2176s0010, SapurV1A.1485s0050, SapurV1A.0444s0100, SapurV1A.1100s0100, SapurV1A.0611s0120, SapurV1A.0315s0070, SapurV1A.0365s0200, SapurV1A.0456s0180, SapurV1A.2496s0020, SapurV1A.1357s0110, SapurV1A.0285s0160, SapurV1A.0802s0010, SapurV1A.2169s0010, SapurV1A.0636s0160, SapurV1A.0273s0020, SapurV1A.0353s0110,
SapurV1A.0384s0090, SapurV1A.0420s0190, SapurV1A.0004s1110, SapurV1A.0186s0530, SapurV1A.0500s0200, SapurV1A.0011s0080, SapurV1A.0711s0090, SapurV1A.2061s0010, SapurV1A.0002s0330, SapurV1A.0022s0370, SapurV1A.0736s0050, SapurV1A.0539s0250, SapurV1A.1278s0050, SapurV1A.0334s0140, SapurV1A.0652s0060, SapurV1A.1665s0010, SapurV1A.1463s0020, SapurV1A.0009s1220, SapurV1A.0933s0050, SapurV1A.1835s0070, SapurV1A.0201s0070, SapurV1A.0007s1050, SapurV1A.1579s0030, SapurV1A.0051s0300, SapurV1A.0268s0160,
SapurV1A.1573s0050, SapurV1A.3663s0010, SapurV1A.1056s0060, SapurV1A.0799s0120, SapurV1A.0365s0220, SapurV1A.0068s0820, SapurV1A.0594s0120, SapurV1A.0010s1240, SapurV1A.0622s0170, SapurV1A.0030s0250, SapurV1A.0374s0070, SapurV1A.0262s0370, SapurV1A.0651s0130, SapurV1A.0449s0210, SapurV1A.0289s0030, SapurV1A.0344s0110, SapurV1A.0099s0080, SapurV1A.0009s1180, SapurV1A.0077s0390, SapurV1A.0960s0100, SapurV1A.1225s0050, SapurV1A.0122s0400, SapurV1A.0454s0170, SapurV1A.3966s0010, SapurV1A.0262s0150,
SapurV1A.0045s0060, SapurV1A.0141s0120, SapurV1A.0025s0840, SapurV1A.0013s1010, SapurV1A.0031s0240, SapurV1A.0850s0050, SapurV1A.0068s0290, SapurV1A.0218s0030, SapurV1A.1160s0050, SapurV1A.1018s0070, SapurV1A.0037s0530, SapurV1A.0221s0180, SapurV1A.1646s0020, SapurV1A.0163s0300, SapurV1A.3403s0010, SapurV1A.0670s0150, SapurV1A.0332s0040, SapurV1A.0317s0200, SapurV1A.0794s0120, SapurV1A.0893s0070, SapurV1A.1355s0170, SapurV1A.0721s0010, SapurV1A.0123s0280, SapurV1A.0117s0410, SapurV1A.1102s0020,
SapurV1A.0486s0140, SapurV1A.0004s1100, SapurV1A.0337s0010, SapurV1A.0829s0130, SapurV1A.0041s0530, SapurV1A.2369s0040, SapurV1A.0196s0150, SapurV1A.0990s0010, SapurV1A.0050s0410, SapurV1A.0613s0120, SapurV1A.0009s1190, SapurV1A.0161s0210, SapurV1A.0072s0570, SapurV1A.0881s0100, SapurV1A.0432s0100, SapurV1A.0845s0060, SapurV1A.1070s0080, SapurV1A.0413s0100, SapurV1A.0820s0160, SapurV1A.0005s0510, SapurV1A.0390s0060, SapurV1A.1917s0040, SapurV1A.0676s0020, SapurV1A.0118s0540, SapurV1A.0107s0300,
SapurV1A.1472s0080, SapurV1A.0002s0440, SapurV1A.0608s0240, SapurV1A.0026s0360, SapurV1A.0214s0300, SapurV1A.0574s0200, SapurV1A.0028s0140, SapurV1A.0206s0020, SapurV1A.0009s1230, SapurV1A.4177s0010, SapurV1A.0266s0160, SapurV1A.1260s0010, SapurV1A.0424s0220, SapurV1A.0442s0310, SapurV1A.0621s0050, SapurV1A.0542s0090, SapurV1A.0168s0020, SapurV1A.0220s0010, SapurV1A.0015s0850, SapurV1A.0566s0050, SapurV1A.0233s0370, SapurV1A.0236s0230, SapurV1A.0561s0290, SapurV1A.0232s0020, SapurV1A.3696s0010,
SapurV1A.0791s0120, SapurV1A.0302s0300, SapurV1A.0376s0140, SapurV1A.0068s0570, SapurV1A.1043s0120, SapurV1A.1100s0090, SapurV1A.0850s0020, SapurV1A.0263s0390
